Organism: Eikenella longinqua. Proteins placed by automatic annotation (unreviewed entries).

Sub-pathway: malonyl-CoA from acetyl-CoA
Step 1 of 1: biotin carboxylase (EC 6.3.4.14). Genes: A7P95_07155 (A0A1A9RVF8)
  N(6)-biotinyl-L-lysyl-[protein] + hydrogencarbonate + ATP = N(6)-carboxybiotinyl-L-lysyl-[protein] + ADP + phosphate + H(+) [RHEA:13501]
Step 1 of 1: acetyl-CoA carboxytransferase (EC 2.1.3.15). Genes: accD (A7P95_04010, A0A1A9RYW8), accA (A7P95_03545, A0A1A9RYW9)
  N(6)-carboxybiotinyl-L-lysyl-[protein] + acetyl-CoA = N(6)-biotinyl-L-lysyl-[protein] + malonyl-CoA [RHEA:54728]

Pathway: malonyl-CoA biosynthesis (lipid metabolism) in Eikenella longinqua.
